Clusters of the STRING functional association network
Organism: Malassezia vespertilionis

Mixed, incl. Csn12 family, and SAC3/GANP family: MVES_003352 (Uncharacterized protein); MVES_003518 (Uncharacterized protein); CSN12 (Csn12p); MVES_002742 (Uncharacterized protein); MVES_002170 (Uncharacterized protein); MVES_000830 (Rtf2 domain-containing protein); MVES_000410 (Uncharacterized protein)
Mixed, incl. MT-A70-like, and Zinc finger, CCCH-type superfamily: MVES_003450 (Uncharacterized protein); MVES_003011 (Uncharacterized protein); MVES_003033 (Uncharacterized protein); TRM44 (Trm44p); MVES_001916 (Uncharacterized protein); MVES_001462 (YTH domain-containing protein); MVES_000829 (Uncharacterized protein); MVES_000955 (Uncharacterized protein); MVES_000133 (Uncharacterized protein); MVES_000233 (Uncharacterized protein); MVES_000603 (Uncharacterized protein)
MT-A70-like, and YTH domain: MVES_003033 (Uncharacterized protein); MVES_001462 (YTH domain-containing protein); MVES_000955 (Uncharacterized protein); MVES_000133 (Uncharacterized protein); MVES_000603 (Uncharacterized protein)
Mixed, incl. Exomer complex, and Peptidase M16, N-terminal: MVES_002704 (TPR_REGION domain-containing protein); OXR1 (Oxr1p); MVES_002292 (Uncharacterized protein); MVES_001403 (Uncharacterized protein); CHS5 (Chs5p); ZPR1 (Zpr1p); SVF1 (Svf1p)
Domain in Tre-2, BUB2p, and Cdc16p. Probable Rab-GAPs.: MVES_003569 (Rab-GAP TBC domain-containing protein); MVES_001907 (Rab-GAP TBC domain-containing protein); MVES_001550 (Uncharacterized protein); GYP7 (Gyp7p); MVES_000615 (Rab-GAP TBC domain-containing protein)
Mixed, incl. GYF domain, and snRNP binding: MVES_003482 (Uncharacterized protein); MVES_002929 (GYF domain-containing protein); MVES_002277 (HIT-type domain-containing protein); MVES_002254 (Uncharacterized protein); MVES_001614 (Uncharacterized protein); MVES_000975 (Protein kinase domain-containing protein)
Mixed, incl. Organic anion transporters, and Spindle elongation: MVES_003602 (Uncharacterized protein); MVES_002380 (Uncharacterized protein); MVES_002191 (Uncharacterized protein); DML1 (Dml1p); TVP38 (Tvp38p)
Mixed, incl. TatD related DNase, and Quorum sensing: MVES_003324 (Uncharacterized protein); MVES_002806 (Endo/exonuclease/phosphatase domain-containing protein); MVES_001348 (Uncharacterized protein); VPS55 (Vps55p); MVES_000182 (Uncharacterized protein)
Saccharopine dehydrogenase NADP binding domain, and PX domain: MVES_003790 (W2 domain-containing protein); RAX1 (Rax1p); MVES_000221 (Sacchrp_dh_NADP domain-containing protein); MVES_000220 (Sacchrp_dh_NADP domain-containing protein); MVES_000219 (Sacchrp_dh_NADP domain-containing protein); MVES_000278 (Uncharacterized protein)
RMND1/Sif2-Sif3/Mrx10, DUF155, and Damage-control phosphatase ARMT1-like, metal-binding domain: MVES_003728 (DUF155 domain-containing protein); MVES_003035 (DUF89 domain-containing protein); CBP1 (Cbp1p); MVES_001251 (Uncharacterized protein); MVES_001394 (DUF155 domain-containing protein)
Mixed, incl. PQ-loop repeat, and Cell death: MVES_003640 (Uncharacterized protein); MVES_003286 (PXA domain-containing protein); MVES_000756 (Polysacc_synt_4 domain-containing protein); MVES_000903 (Uncharacterized protein); MVES_000018 (Uncharacterized protein)
Mixed, incl. Response to cold, and Methyltransferase domain: MVES_003737 (Uncharacterized protein); MVES_002830 (Uncharacterized protein); MVES_002382 (Uncharacterized protein); MVES_001861 (Uncharacterized protein); MVES_001637 (RNase III domain-containing protein); MVES_000729 (Uncharacterized protein); MVES_000467 (Methyltranfer_dom domain-containing protein)
Mixed, incl. Phosphoglycerate mutase family, and rRNA processing: MVES_002949 (Uncharacterized protein); MVES_002181 (Uncharacterized protein); MVES_001891 (rRNA-processing protein); MVES_001264 (Uncharacterized protein); MVES_000703 (Uncharacterized protein)
Mixed, incl. Fanconi Anemia Pathway, and Removal of nonhomologous ends: MPH1 (Mph1p); NTF2 (Ntf2p); MVES_002747 (Amino_oxidase domain-containing protein); MVES_003110 (CYTOSOL_AP domain-containing protein); SLX1 (Structure-specific endonuclease subunit SLX1); RAD10 (Rad10p); TOP3 (Top3p); MVES_000878 (Fanconi-associated nuclease); MVES_001293 (Uncharacterized protein); MVES_000194 (AA_TRNA_LIGASE_II domain-containing protein); MVES_000345 (DUF1767 domain-containing protein)
Removal of nonhomologous ends, and RecQ family helicase-topoisomerase III complex: MPH1 (Mph1p); NTF2 (Ntf2p); MVES_003110 (CYTOSOL_AP domain-containing protein); RAD10 (Rad10p); TOP3 (Top3p); MVES_000345 (DUF1767 domain-containing protein)
Mixed, incl. Chromatin organization, and Protein deacylation: MVES_003601 (Uncharacterized protein); MVES_003667 (PHD domain-containing protein); MVES_003348 (MARVEL domain-containing protein); HOS2 (Histone deacetylase); MVES_003505 (PHD-type domain-containing protein); MVES_003170 (Uncharacterized protein); SNF12 (Snf12p); MVES_003199 (Uncharacterized protein); MVES_003145 (SET domain-containing protein); MVES_003316 (Histone H3); CSE4 (Cse4p); RPD3 (Histone deacetylase); SET9 (Set9p); MVES_002367 (Bromo domain-containing protein); MVES_002427 (Uncharacterized protein); MVES_002443 (Uncharacterized protein); SWD1 (Swd1p); SET2 (Set2p); MVES_002176 (Histone H3); MVES_002570 (Uncharacterized protein); MVES_001829 (Uncharacterized protein); MVES_001531 (Uncharacterized protein); MVES_001508 (Uncharacterized protein); MVES_001704 (Hist_deacetyl domain-containing protein); SIN3 (Sin3p); HTZ1 (Histone H2A); MVES_001736 (Uncharacterized protein); MVES_001425 (Uncharacterized protein); HHF1-2 (Histone H4); MVES_001099 (Methyltransf_25 domain-containing protein); SET1 (Set1p); MVES_001151 (Uncharacterized protein); HTB1 (Htb1p); HTA1 (Histone H2A); MVES_001051 (SET domain-containing protein); MVES_000805 (Uncharacterized protein); MVES_001282 (Uncharacterized protein); MVES_001012 (GATA-type domain-containing protein); MVES_001129 (Histone deacetylase); MVES_000771 (Uncharacterized protein); MVES_001362 (Uncharacterized protein); MVES_001022 (B30.2/SPRY domain-containing protein); MVES_000974 (PHD-type domain-containing protein); MVES_001165 (Uncharacterized protein); MVES_000892 (Uncharacterized protein); MVES_000239 (Uncharacterized protein); SWD3 (Swd3p); MVES_000661 (Uncharacterized protein); DOT1 (Histone-lysine N-methyltransferase, H3 lysine-79 specific); MVES_000260 (HTH myb-type domain-containing protein); TUP1 (Tup1p); MVES_000259 (Uncharacterized protein); HDA1 (Hda1p); SNF5 (Snf5p); MVES_000618 (TPR_REGION domain-containing protein); MVES_000578 (Thioredoxin-like_fold domain-containing protein); MVES_000153 (Chromo domain-containing protein)
Mixed, incl. Histone modification, and Chromosome: MVES_003601 (Uncharacterized protein); MVES_003667 (PHD domain-containing protein); HOS2 (Histone deacetylase); MVES_003505 (PHD-type domain-containing protein); MVES_003170 (Uncharacterized protein); MVES_003199 (Uncharacterized protein); MVES_003145 (SET domain-containing protein); MVES_003316 (Histone H3); CSE4 (Cse4p); RPD3 (Histone deacetylase); SET9 (Set9p); MVES_002427 (Uncharacterized protein); MVES_002443 (Uncharacterized protein); SWD1 (Swd1p); SET2 (Set2p); MVES_002176 (Histone H3); MVES_002570 (Uncharacterized protein); MVES_001531 (Uncharacterized protein); MVES_001508 (Uncharacterized protein); MVES_001704 (Hist_deacetyl domain-containing protein); SIN3 (Sin3p); HTZ1 (Histone H2A); MVES_001736 (Uncharacterized protein); MVES_001425 (Uncharacterized protein); HHF1-2 (Histone H4); MVES_001099 (Methyltransf_25 domain-containing protein); SET1 (Set1p); MVES_001151 (Uncharacterized protein); HTB1 (Htb1p); HTA1 (Histone H2A); MVES_001051 (SET domain-containing protein); MVES_001282 (Uncharacterized protein); MVES_001012 (GATA-type domain-containing protein); MVES_001129 (Histone deacetylase); MVES_000771 (Uncharacterized protein); MVES_001362 (Uncharacterized protein); MVES_001022 (B30.2/SPRY domain-containing protein); MVES_000974 (PHD-type domain-containing protein); MVES_001165 (Uncharacterized protein); SWD3 (Swd3p); DOT1 (Histone-lysine N-methyltransferase, H3 lysine-79 specific); MVES_000260 (HTH myb-type domain-containing protein); TUP1 (Tup1p); MVES_000259 (Uncharacterized protein); HDA1 (Hda1p); MVES_000618 (TPR_REGION domain-containing protein); MVES_000578 (Thioredoxin-like_fold domain-containing protein); MVES_000153 (Chromo domain-containing protein)
Mixed, incl. Chromosome, and Histone lysine methylation: MVES_003667 (PHD domain-containing protein); MVES_003145 (SET domain-containing protein); MVES_003316 (Histone H3); CSE4 (Cse4p); SET9 (Set9p); MVES_002427 (Uncharacterized protein); MVES_002443 (Uncharacterized protein); SWD1 (Swd1p); SET2 (Set2p); MVES_002176 (Histone H3); MVES_002570 (Uncharacterized protein); HTZ1 (Histone H2A); MVES_001736 (Uncharacterized protein); HHF1-2 (Histone H4); SET1 (Set1p); MVES_001151 (Uncharacterized protein); HTB1 (Htb1p); HTA1 (Histone H2A); MVES_001051 (SET domain-containing protein); MVES_001282 (Uncharacterized protein); MVES_000771 (Uncharacterized protein); MVES_001362 (Uncharacterized protein); MVES_001022 (B30.2/SPRY domain-containing protein); SWD3 (Swd3p); DOT1 (Histone-lysine N-methyltransferase, H3 lysine-79 specific); TUP1 (Tup1p); MVES_000618 (TPR_REGION domain-containing protein); MVES_000153 (Chromo domain-containing protein)
Mixed, incl. Chromosome, and Set1C/COMPASS complex: MVES_003667 (PHD domain-containing protein); MVES_003316 (Histone H3); CSE4 (Cse4p); MVES_002443 (Uncharacterized protein); SWD1 (Swd1p); MVES_002176 (Histone H3); MVES_002570 (Uncharacterized protein); HTZ1 (Histone H2A); HHF1-2 (Histone H4); SET1 (Set1p); MVES_001151 (Uncharacterized protein); HTB1 (Htb1p); HTA1 (Histone H2A); MVES_001051 (SET domain-containing protein); MVES_001282 (Uncharacterized protein); MVES_001022 (B30.2/SPRY domain-containing protein); SWD3 (Swd3p); TUP1 (Tup1p); MVES_000618 (TPR_REGION domain-containing protein); MVES_000153 (Chromo domain-containing protein)
Chromosome, and JmjN domain: MVES_003316 (Histone H3); CSE4 (Cse4p); MVES_002443 (Uncharacterized protein); MVES_002570 (Uncharacterized protein); HTZ1 (Histone H2A); HHF1-2 (Histone H4); MVES_001151 (Uncharacterized protein); HTB1 (Htb1p); HTA1 (Histone H2A); MVES_001051 (SET domain-containing protein); MVES_001282 (Uncharacterized protein); MVES_000153 (Chromo domain-containing protein)
Nucleosome core: MVES_002443 (Uncharacterized protein); HTZ1 (Histone H2A); HHF1-2 (Histone H4); HTB1 (Htb1p); HTA1 (Histone H2A)
Mixed, incl. JmjN domain, and Chromosome, subtelomeric region: MVES_003316 (Histone H3); MVES_002570 (Uncharacterized protein); MVES_001151 (Uncharacterized protein); MVES_001051 (SET domain-containing protein); MVES_000153 (Chromo domain-containing protein)
Set1C/COMPASS complex, and Histone H3: MVES_003667 (PHD domain-containing protein); SWD1 (Swd1p); MVES_002176 (Histone H3); SET1 (Set1p); MVES_001022 (B30.2/SPRY domain-containing protein); SWD3 (Swd3p)
Mixed, incl. Histone deacetylation, and Nuclear Receptor transcription pathway: MVES_003601 (Uncharacterized protein); HOS2 (Histone deacetylase); MVES_003505 (PHD-type domain-containing protein); MVES_003170 (Uncharacterized protein); MVES_003199 (Uncharacterized protein); RPD3 (Histone deacetylase); MVES_001531 (Uncharacterized protein); MVES_001508 (Uncharacterized protein); MVES_001704 (Hist_deacetyl domain-containing protein); SIN3 (Sin3p); MVES_001425 (Uncharacterized protein); MVES_001099 (Methyltransf_25 domain-containing protein); MVES_001012 (GATA-type domain-containing protein); MVES_001129 (Histone deacetylase); MVES_001165 (Uncharacterized protein); MVES_000260 (HTH myb-type domain-containing protein); MVES_000259 (Uncharacterized protein); HDA1 (Hda1p); MVES_000578 (Thioredoxin-like_fold domain-containing protein)
Histone deacetylation, and Set3 complex: MVES_003601 (Uncharacterized protein); HOS2 (Histone deacetylase); MVES_003505 (PHD-type domain-containing protein); MVES_003170 (Uncharacterized protein); MVES_003199 (Uncharacterized protein); RPD3 (Histone deacetylase); MVES_001508 (Uncharacterized protein); MVES_001704 (Hist_deacetyl domain-containing protein); SIN3 (Sin3p); MVES_001425 (Uncharacterized protein); MVES_001129 (Histone deacetylase); MVES_000260 (HTH myb-type domain-containing protein); HDA1 (Hda1p); MVES_000578 (Thioredoxin-like_fold domain-containing protein)
Histone deacetylase family, and Histone deacetylation: HOS2 (Histone deacetylase); RPD3 (Histone deacetylase); MVES_001508 (Uncharacterized protein); MVES_001704 (Hist_deacetyl domain-containing protein); MVES_001425 (Uncharacterized protein); MVES_000260 (HTH myb-type domain-containing protein); MVES_000578 (Thioredoxin-like_fold domain-containing protein)
SWI/SNF complex, and Universal stress protein A family: SNF12 (Snf12p); MVES_002367 (Bromo domain-containing protein); MVES_000805 (Uncharacterized protein); MVES_000661 (Uncharacterized protein); SNF5 (Snf5p)
INO80-type complex, and H4 histone acetyltransferase complex: MVES_003810 (Uncharacterized protein); MVES_003342 (YL1_C domain-containing protein); MVES_003454 (Uncharacterized protein); MVES_003303 (Uncharacterized protein); YAF9 (Yaf9p); IES6 (Ies6p); ARP6 (Arp6p); MVES_002773 (ING domain-containing protein); NHP6 (Nhp6p); MVES_002836 (Uncharacterized protein); EAF1 (Eaf1p); ESA1 (Histone acetyltransferase); EAF3 (Eaf3p); INO80 (Ino80p); NTO1 (Nto1p); RVB2 (DNA helicase); ARP8 (Actin-related protein 8); MVES_002018 (Uncharacterized protein); RVB1 (RuvB-like helicase); MVES_001611 (PAPA-1 domain-containing protein); MVES_001788 (BCNT-C domain-containing protein); EPL1 (Enhancer of polycomb-like protein); MVES_001209 (Uncharacterized protein); MVES_000864 (Uncharacterized protein); MVES_000877 (Uncharacterized protein); SWC4 (Swc4p); ARP5 (Arp5p); MVES_001164 (Bromo domain-containing protein); MVES_001179 (LisH domain-containing protein); MVES_001172 (Histone acetyltransferase); MVES_000047 (ING domain-containing protein); ARP4 (Arp4p); SWR1 (Swr1p); MVES_000181 (Uncharacterized protein); MVES_000571 (Uncharacterized protein)
H4 histone acetyltransferase complex, and Swr1 complex: MVES_003342 (YL1_C domain-containing protein); YAF9 (Yaf9p); ARP6 (Arp6p); MVES_002773 (ING domain-containing protein); MVES_002836 (Uncharacterized protein); EAF1 (Eaf1p); ESA1 (Histone acetyltransferase); EAF3 (Eaf3p); RVB2 (DNA helicase); MVES_002018 (Uncharacterized protein); RVB1 (RuvB-like helicase); MVES_001788 (BCNT-C domain-containing protein); EPL1 (Enhancer of polycomb-like protein); SWC4 (Swc4p); MVES_001164 (Bromo domain-containing protein); SWR1 (Swr1p)
H4 histone acetyltransferase complex: YAF9 (Yaf9p); MVES_002773 (ING domain-containing protein); MVES_002836 (Uncharacterized protein); EAF1 (Eaf1p); ESA1 (Histone acetyltransferase); EAF3 (Eaf3p); MVES_002018 (Uncharacterized protein); EPL1 (Enhancer of polycomb-like protein); SWC4 (Swc4p); MVES_001164 (Bromo domain-containing protein)
NuA4 histone acetyltransferase complex: YAF9 (Yaf9p); MVES_002773 (ING domain-containing protein); MVES_002836 (Uncharacterized protein); EPL1 (Enhancer of polycomb-like protein); SWC4 (Swc4p)
Swr1 complex: MVES_003342 (YL1_C domain-containing protein); ARP6 (Arp6p); RVB2 (DNA helicase); RVB1 (RuvB-like helicase); SWR1 (Swr1p)
Mixed, incl. Ino80 complex, and High mobility group: MVES_003810 (Uncharacterized protein); MVES_003454 (Uncharacterized protein); MVES_003303 (Uncharacterized protein); IES6 (Ies6p); NHP6 (Nhp6p); INO80 (Ino80p); ARP8 (Actin-related protein 8); MVES_001611 (PAPA-1 domain-containing protein); MVES_001209 (Uncharacterized protein); MVES_000864 (Uncharacterized protein); ARP5 (Arp5p); MVES_001179 (LisH domain-containing protein); ARP4 (Arp4p); MVES_000181 (Uncharacterized protein); MVES_000571 (Uncharacterized protein)
Ino80 complex, and High mobility group: MVES_003303 (Uncharacterized protein); IES6 (Ies6p); NHP6 (Nhp6p); INO80 (Ino80p); ARP8 (Actin-related protein 8); MVES_001611 (PAPA-1 domain-containing protein); MVES_001209 (Uncharacterized protein); ARP5 (Arp5p); ARP4 (Arp4p); MVES_000571 (Uncharacterized protein)
Ino80 complex: IES6 (Ies6p); INO80 (Ino80p); ARP8 (Actin-related protein 8); ARP5 (Arp5p); ARP4 (Arp4p)
Mixed, incl. DNA replication-dependent chromatin assembly, and Repressor: MVES_002804 (WD_REPEATS_REGION domain-containing protein); HHF1 (Histone H4); HAT2 (Hat2p); MVES_002085 (Uncharacterized protein); HAT1 (Histone acetyltransferase type B catalytic subunit); MVES_001084 (SHNi-TPR domain-containing protein); ASF1 (Histone chaperone); HIR1 (Protein HIR)
Mixed, incl. tRNA-intron endonuclease activity, and GATA zinc finger: SEN2 (Sen2p); MVES_001988 (USP domain-containing protein); MVES_001437 (GATA-type domain-containing protein); MVES_001620 (USP domain-containing protein); MVES_000393 (WD_REPEATS_REGION domain-containing protein)
Mixed, incl. Nuclear pore, and Pentose and glucuronate interconversions: MVES_003769 (Uncharacterized protein); MVES_003638 (Uncharacterized protein); MVES_003705 (Uncharacterized protein); MVES_003582 (Uncharacterized protein); NUP133 (Nup133p); MVES_003368 (Uncharacterized protein); MVES_003524 (WD_REPEATS_REGION domain-containing protein); MVES_003455 (Uncharacterized protein); MVES_003232 (Uncharacterized protein); MVES_003162 (ELYS domain-containing protein); NSP1 (Nsp1p); CPA1-2 (Peptidyl-prolyl cis-trans isomerase); MVES_002992 (Peptidase S59 domain-containing protein); MVES_003061 (Uncharacterized protein); MVES_002822 (Nuclear pore complex protein Nup85); SEC13 (Sec13p); SMI1 (Smi1p); MVES_002799 (Nup54 domain-containing protein); MVES_002658 (C2 domain-containing protein); THO2 (Tho2p); MVES_002481 (Telo_bind domain-containing protein); UBC9 (Ubc9p); MVES_002097 (Uncharacterized protein); MVES_001965 (Uncharacterized protein); MVES_001952 (Uncharacterized protein); MVES_002159 (Uncharacterized protein); MVES_001445 (RanBD1 domain-containing protein); MVES_001738 (NUP214 domain-containing protein); MVES_001582 (WD_REPEATS_REGION domain-containing protein); DBP5 (Dbp5p); NUP84 (Nuclear pore complex protein); AIM6 (Aim6p); PEX2 (Pex2p); MVES_001107 (RanBD1 domain-containing protein); NUP170 (Nup170p); CRM1 (Crm1p); GSP1 (GTP-binding nuclear protein); MVES_000681 (Uncharacterized protein); MVES_000596 (Uncharacterized protein); CPR2 (Peptidyl-prolyl cis-trans isomerase); MVES_000698 (Uncharacterized protein); MVES_000678 (Uncharacterized protein); MVES_000642 (Nuclear pore protein); MVES_000730 (Uncharacterized protein); MVES_000255 (GP-PDE domain-containing protein); MVES_000523 (Uncharacterized protein); MVES_000740 (Uncharacterized protein); MVES_000614 (Uncharacterized protein); MVES_000597 (Protein arginine methyltransferase NDUFAF7); SRC1 (Src1p)
Mixed, incl. Nuclear pore, and SUMOylation of nuclear envelope proteins: MVES_003638 (Uncharacterized protein); MVES_003705 (Uncharacterized protein); MVES_003582 (Uncharacterized protein); NUP133 (Nup133p); MVES_003368 (Uncharacterized protein); MVES_003524 (WD_REPEATS_REGION domain-containing protein); MVES_003455 (Uncharacterized protein); MVES_003232 (Uncharacterized protein); MVES_003162 (ELYS domain-containing protein); NSP1 (Nsp1p); CPA1-2 (Peptidyl-prolyl cis-trans isomerase); MVES_002992 (Peptidase S59 domain-containing protein); MVES_003061 (Uncharacterized protein); MVES_002822 (Nuclear pore complex protein Nup85); SEC13 (Sec13p); SMI1 (Smi1p); MVES_002799 (Nup54 domain-containing protein); MVES_002658 (C2 domain-containing protein); THO2 (Tho2p); UBC9 (Ubc9p); MVES_002097 (Uncharacterized protein); MVES_001965 (Uncharacterized protein); MVES_001952 (Uncharacterized protein); MVES_002159 (Uncharacterized protein); MVES_001445 (RanBD1 domain-containing protein); MVES_001738 (NUP214 domain-containing protein); MVES_001582 (WD_REPEATS_REGION domain-containing protein); DBP5 (Dbp5p); NUP84 (Nuclear pore complex protein); MVES_001107 (RanBD1 domain-containing protein); NUP170 (Nup170p); CRM1 (Crm1p); GSP1 (GTP-binding nuclear protein); MVES_000681 (Uncharacterized protein); MVES_000596 (Uncharacterized protein); CPR2 (Peptidyl-prolyl cis-trans isomerase); MVES_000698 (Uncharacterized protein); MVES_000678 (Uncharacterized protein); MVES_000642 (Nuclear pore protein); MVES_000255 (GP-PDE domain-containing protein); MVES_000523 (Uncharacterized protein); MVES_000740 (Uncharacterized protein); MVES_000614 (Uncharacterized protein); SRC1 (Src1p)
Mixed, incl. Nuclear pore, and SUMOylation of nuclear envelope proteins: MVES_003638 (Uncharacterized protein); MVES_003705 (Uncharacterized protein); MVES_003582 (Uncharacterized protein); NUP133 (Nup133p); MVES_003524 (WD_REPEATS_REGION domain-containing protein); MVES_003232 (Uncharacterized protein); MVES_003162 (ELYS domain-containing protein); NSP1 (Nsp1p); CPA1-2 (Peptidyl-prolyl cis-trans isomerase); MVES_002992 (Peptidase S59 domain-containing protein); MVES_003061 (Uncharacterized protein); MVES_002822 (Nuclear pore complex protein Nup85); SEC13 (Sec13p); MVES_002799 (Nup54 domain-containing protein); THO2 (Tho2p); UBC9 (Ubc9p); MVES_002097 (Uncharacterized protein); MVES_001965 (Uncharacterized protein); MVES_001952 (Uncharacterized protein); MVES_002159 (Uncharacterized protein); MVES_001445 (RanBD1 domain-containing protein); MVES_001738 (NUP214 domain-containing protein); MVES_001582 (WD_REPEATS_REGION domain-containing protein); DBP5 (Dbp5p); NUP84 (Nuclear pore complex protein); MVES_001107 (RanBD1 domain-containing protein); NUP170 (Nup170p); CRM1 (Crm1p); GSP1 (GTP-binding nuclear protein); MVES_000681 (Uncharacterized protein); MVES_000596 (Uncharacterized protein); CPR2 (Peptidyl-prolyl cis-trans isomerase); MVES_000698 (Uncharacterized protein); MVES_000678 (Uncharacterized protein); MVES_000642 (Nuclear pore protein); MVES_000255 (GP-PDE domain-containing protein); MVES_000740 (Uncharacterized protein); MVES_000614 (Uncharacterized protein); SRC1 (Src1p)
